A KEGG organism pathway
Organism: Suncus etruscus (white-toothed pygmy shrew) (Eukaryotes > Animals > Mammals > Eulipotyphla)
Derived from the reference map by orthology, which does not show that the pathway is active here.

Interactions and regulation (reference wiring, genes placed by orthology):
* Key: -> activation, -| inhibition, => induced expression, =| repressed expression, --- binding, -+- dissociation, ..> indirect effect, -/- lost interaction, ... state change.
* TLR4/TLR2 -> MYD88
* TLR4/TLR2 -> NOS2 (indirect effect)
* MYD88 -> IRAK1/IRAK4
* IRAK1/IRAK4 -> TRAF6
* TRAF6 -> the complex of TAB1/TAB2 + MAP3K7
* the complex of TAB1/TAB2 + MAP3K7 -> NFKBIB/NFKBIA (phosphorylation, indirect effect)
* NFKBIB/NFKBIA -+- NFKB1/RELA
* NFKB1/RELA => IL1A; IL1B; IL12A/IL12B; TNF
* NOS2 -> Nitric oxide
* IL4 -| NOS2 (indirect effect)
* IL10 -| NOS2 (indirect effect)
* C3 --- ITGAM/ITGB2
* ITGAM/ITGB2 -> PTGS2 (indirect effect)
* PTGS2 -> Prostaglandin E2
* TGFB1/TGFB2/TGFB3 -| NOS2 (indirect effect)
* 126015875 [IGH] --- FCGR1A/126013988 [FCGR3]
* FCGR1A/126013988 [FCGR3] -> MAPK14 group (MAPK14, MAPK13, MAPK11, MAPK12); PTGS2 (indirect effect)
* MAPK14 group => NOS2; IL12A/IL12B
* EEF1A1 group (EEF1A1, EEF1A2, 126015907 [EEF1A], 126032088 [EEF1A]) -> PTPN6
* PTPN6 -| MAPK3/MAPK1; JAK1/JAK2 (dephosphorylation)
* MAPK3/MAPK1 -> ELK1; JUN (phosphorylation)
* ELK1 => FOS
* JAK1/JAK2 -> STAT1 (phosphorylation)
* STAT1 => NOS2; IL12A/IL12B; 125995697 [MHC2] group (125995697 [MHC2], 125995698 [MHC2], 125995700 [MHC2], 125995701 [MHC2], 125995706 [MHC2], 125995802 [MHC2], 125995804 [MHC2], 125995805 [MHC2], 125995808 [MHC2], 125995810 [MHC2], 125995811 [MHC2], 125995812 [MHC2], 125995813 [MHC2])
* N-Acylsphingosine -| PRKCB
* N-Acylsphingosine -| MAPK3/MAPK1 (indirect effect)
* PRKCB -> the complex of NCF2 + NCF4 + NCF1
* PRKCB -> MAPK3/MAPK1 (phosphorylation)
* the complex of NCF2 + NCF4 + NCF1 -+- the complex of CYBB + 126027775 [CYBA]
* IFNG --- the complex of IFNGR1 + IFNGR2
* the complex of IFNGR1 + IFNGR2 --- JAK1/JAK2
* the complex of IFNGR1 + IFNGR2 => MARCKSL1 (indirect effect)

Genes:
* NFKB1 (126027544): nuclear factor NF-kappa-B p105 subunit [K02580]
* NFKBIB (126027696): NF-kappa-B inhibitor beta [K02581]
* TNF (125996221): tumor necrosis factor [K03156]
* TRAF6 (126017923): TNF receptor-associated factor 6 [K03175; EC 2.3.2.27]
* EEF1A1 (126013700): elongation factor 1-alpha 1 [K03231]
* EEF1A2 (126013927): elongation factor 1-alpha 2 [K03231]
* 126015907: elongation factor 1-alpha 1-like [K03231]
* 126032088: elongation factor 1-alpha 1-like [K03231]
* C3 (126031197): complement C3 [K03990]
* MAPK3 (126029893): mitogen-activated protein kinase 3 [K04371; EC 2.7.11.24]
* MAPK1 (126033704): mitogen-activated protein kinase 1 [K04371; EC 2.7.11.24]
* ELK1 (125999215): ETS domain-containing protein Elk-1 [K04375]
* FOS (126004042): protein c-Fos [K04379]
* IL1A (126023995): interleukin-1 alpha [K04383]
* TAB1 (126006234): TGF-beta-activated kinase 1 and MAP3K7-binding protein 1 [K04403]
* TAB2 (126031061): TGF-beta-activated kinase 1 and MAP3K7-binding protein 2 isoform X1 [K04404]
* MAP3K7 (126006708): mitogen-activated protein kinase kinase kinase 7 isoform X1 [K04427; EC 2.7.11.25]
* MAPK14 (125996324): mitogen-activated protein kinase 14 isoform X1 [K04441; EC 2.7.11.24]
* MAPK13 (125996366): mitogen-activated protein kinase 13 [K04441; EC 2.7.11.24]
* MAPK11 (126006273): mitogen-activated protein kinase 11 [K04441; EC 2.7.11.24]
* MAPK12 (126006370): mitogen-activated protein kinase 12 [K04441; EC 2.7.11.24]
* JAK2 (126009984): tyrosine-protein kinase JAK2 [K04447; EC 2.7.10.2]
* JUN (126010979): transcription factor Jun [K04448]
* IL1B (126024019): interleukin-1 beta [K04519]
* IFNG (126022183): interferon gamma [K04687]
* MYD88 (125998189): myeloid differentiation primary response protein MyD88 [K04729]
* IRAK1 (125999355): interleukin-1 receptor-associated kinase 1 [K04730; EC 2.7.11.1]
* IRAK4 (126022862): interleukin-1 receptor-associated kinase 4 [K04733; EC 2.7.11.1]
* NFKBIA (125998702): NF-kappa-B inhibitor alpha [K04734]
* RELA (126019025): transcription factor p65 [K04735]
* IFNGR1 (126031410): interferon gamma receptor 1 [K05132]
* IFNGR2 (126026073): interferon gamma receptor 2 [K05133]
* IL12A (126026256): interleukin-12 subunit alpha [K05406]
* IL12B (126011600): interleukin-12 subunit beta [K05425]
* IL4 (126028368): interleukin-4 [K05430]
* IL10 (126004565): interleukin-10 [K05443]
* PTPN6 (126006542): tyrosine-protein phosphatase non-receptor type 6 [K05697; EC 3.1.3.48]
* ITGB1 (126013943): integrin beta-1 [K05719]
* ITGAM (126030989): integrin alpha-M [K06461]
* 126013988: low affinity immunoglobulin gamma Fc region receptor III-A-like isoform X1 [K06463]
* ITGB2 (126025916): integrin beta-2 [K06464]
* ITGA4 (126008620): integrin alpha-4 [K06483]
* FCGR1A (126011869): high affinity immunoglobulin gamma Fc receptor I [K06498]
* 125995697: DLA class II histocompatibility antigen, DR-1 beta chain-like isoform X1 [K06752]
* 125995698: mamu class II histocompatibility antigen, DR alpha chain [K06752]
* 125995700: DLA class II histocompatibility antigen, DR-1 beta chain-like [K06752]
* 125995701: DLA class II histocompatibility antigen, DR-1 beta chain-like [K06752]
* 125995706: HLA class II histocompatibility antigen, DR beta 3 chain-like [K06752]
* 125995802: DLA class II histocompatibility antigen, DR-1 beta chain-like [K06752]
* 125995804: DLA class II histocompatibility antigen, DR-1 beta chain-like [K06752]
* 125995805: LOW QUALITY PROTEIN: H-2 class II histocompatibility antigen, E-S beta chain-like [K06752]
* 125995808: LOW QUALITY PROTEIN: boLa class II histocompatibility antigen, DQB*0101 beta chain-like [K06752]
* 125995810: HLA class II histocompatibility antigen, DM beta chain [K06752]
* 125995811: HLA class II histocompatibility antigen, DM alpha chain [K06752]
* 125995812: HLA class II histocompatibility antigen, DP alpha 1 chain-like [K06752]
* 125995813: HLA class II histocompatibility antigen, DP beta 1 chain-like [K06752]
* 126015875: immunoglobulin alpha-2 heavy chain-like [K06856]
* 126027775: cytochrome b-245 light chain [K08009]
* NCF2 (126014267): neutrophil cytosol factor 2 [K08010]
* NCF1 (126031245): neutrophil cytosol factor 1 [K08011]
* NCF4 (126006288): neutrophil cytosol factor 4 [K08012]
* TLR2 (126003414): toll-like receptor 2 [K10159]
* TLR4 (126009607): LOW QUALITY PROTEIN: toll-like receptor 4 [K10160]
* JAK1 (126010825): tyrosine-protein kinase JAK1 [K11217; EC 2.7.10.2]
* STAT1 (126009005): LOW QUALITY PROTEIN: signal transducer and activator of transcription 1-alpha/beta [K11220]
* PTGS2 (126013403): prostaglandin G/H synthase 2 isoform X1 [K11987; EC 1.14.99.1]
* NOS2 (126030732): nitric oxide synthase, inducible [K13241; EC 1.14.13.39]
* TGFB1 (126028183): transforming growth factor beta-1 proprotein [K13375]
* TGFB2 (126003348): transforming growth factor beta-2 proprotein isoform X1 [K13376]
* TGFB3 (126004037): transforming growth factor beta-3 proprotein isoform X1 [K13377]
* MARCKSL1 (126011289): MARCKS-related protein [K13536]
* PRKCB (126030861): protein kinase C beta type isoform X1 [K19662; EC 2.7.11.13]
* CYBB (125999138): cytochrome b-245 heavy chain [K21421; EC 1.-.-.-]

Name of this pathway: Leishmaniasis - Suncus etruscus (white-toothed pygmy shrew)
KEGG pathway setr05140
Class: Human Diseases > Infectious disease: parasitic

Leishmania is an intracellular protozoan parasite of macrophages that causes visceral, mucosal, and cutaneous diseases. The parasite is transmitted to humans by sandflies, where they survive and proliferate intracellularly by deactivating the macrophage. Successful infection of Leishmania is achieved by alteration of signaling events in the host cell, leading to enhanced production of the autoinhibitory molecules like TGF-beta and decreased induction of cytokines such as IL12 for protective immunity. Nitric oxide production is also inhibited. In addition, defective expression of major histocompatibility complex (MHC) genes silences subsequent T cell activation mediated by macrophages, resulting in abnormal immune responses.
